# Retinol metabolism - Homalodisca vitripennis (glassy-winged sharpshooter)
KEGG pathway hvi00830
Organism: Homalodisca vitripennis (glassy-winged sharpshooter) (Eukaryotes > Animals > Insects > other Insecta)
Projected from a reference pathway through KEGG orthologs, so not all of it need apply to this organism.
Class: Metabolism > Metabolism of cofactors and vitamins

[Reactions]
- beta-Carotene => Retinal. beta-Carotene + Oxygen <=> 2 Retinal (R00032, EC 1.13.11.63). Catalysed by beta-carotene 15,15'-dioxygenase: 124363453.
- Retinoate => all-trans-Retinoyl-beta-glucuronide. Retinoate + UDP-glucuronate <=> all-trans-Retinoyl-beta-glucuronide + UDP (R02902, EC 2.4.1.17). Catalysed by glucuronosyltransferase: 124352719, 124352720, 124352721, 124353979, 124354733, 124354735, 124354736, 124354942, 124354943, 124354945, 124354947, 124354948, 124354958, 124354959, 124354963, 124355454, 124355520, 124355521, 124355879, 124355885, 124356360, 124356361, 124356362, 124359966, 124362431, 124365848, 124365857, 124365858, 124365982, 124369824, 124372159, 124372952, 124373602, 124374548.
- Retinoate => all-trans-18-Hydroxyretinoic acid. Retinoate + [Reduced NADPH---hemoprotein reductase] + Oxygen <=> all-trans-18-Hydroxyretinoic acid + [Oxidized NADPH---hemoprotein reductase] + H2O (R08390, EC 1.14.14.1). Catalysed by cytochrome P450 family 3 subfamily A: 124367652.
- Retinoate => all-trans-5,6-Epoxyretinoic acid. Retinoate + NADPH + H+ + Oxygen <=> all-trans-5,6-Epoxyretinoic acid + NADP+ + H2O (R08391, EC 1.14.14.1). Catalysed by cytochrome P450 family 3 subfamily A: 124367652.
- Retinoate => all-trans-4-Hydroxyretinoic acid. Retinoate + [Reduced NADPH---hemoprotein reductase] + Oxygen <=> all-trans-4-Hydroxyretinoic acid + [Oxidized NADPH---hemoprotein reductase] + H2O (R08392, EC 1.14.14.1). Catalysed by cytochrome P450 family 3 subfamily A: 124367652.
- 11-cis-Retinol => 11-cis-Retinyl palmitate. Palmitoyl-CoA + 11-cis-Retinol <=> CoA + 11-cis-Retinyl palmitate (R08381, EC 2.3.1.76). Catalysed by diacylglycerol O-acyltransferase 1: 124364982.
- 9-cis-Retinol <=> 9-cis-Retinal. 9-cis-Retinol + NADP+ <=> 9-cis-Retinal + NADPH + H+ (R08383, EC 1.1.1.-). Catalysed by dehydrogenase/reductase SDR family member 4: Dhrs4 (124359442); retinol dehydrogenase 12: 124352707, 124356241, 124360559, 124364395, 124364399.
- Retinol <=> Retinal. Retinol + NAD+ <=> Retinal + NADH + H+ (R02124, EC 1.1.1.1, 1.1.1.105). Catalysed by S-(hydroxymethyl)glutathione dehydrogenase / alcohol dehydrogenase: 124359338, 124359339; all-trans-retinol dehydrogenase (NAD+): 124362876, 124362879.
- Retinol => Retinyl ester. Acyl-CoA + Retinol <=> CoA + Retinyl ester (R02366, EC 2.3.1.76). Catalysed by diacylglycerol O-acyltransferase 1: 124364982.
- Retinol <=> Retinyl palmitate. Palmitoyl-CoA + Retinol <=> CoA + Retinyl palmitate (R02367, EC 2.3.1.76). Catalysed by diacylglycerol O-acyltransferase 1: 124364982.
- Retinol <=> Retinal. Retinol + NADP+ <=> Retinal + NADPH + H+ (R08379, EC 1.1.1.300). Catalysed by dehydrogenase/reductase SDR family member 4: Dhrs4; retinol dehydrogenase 12: 124352707, 124356241, 124360559, 124364395, 124364399.
